# Steroid degradation - Streptomyces luomodiensis
KEGG pathway sluo00984
Organism: Streptomyces luomodiensis (Prokaryotes > Bacteria > Actinomycetota > Streptomyces)
The steps and any description are KEGG's general ones. This genome's genes are matched to them by orthology.
Class: Metabolism > Xenobiotics biodegradation and metabolism

Reactions
  Cholesterol => Cholest-4-en-3-one. Cholesterol + Oxygen <=> Cholest-4-en-3-one + Hydrogen peroxide (R01459, EC 1.1.3.6). Catalysed by cholesterol oxidase: PS467_18615.
  Cholest-4-en-3-one => Delta4-Dafachronic acid. Cholest-4-en-3-one + 6 Reduced ferredoxin + 6 H+ + 3 Oxygen <=> Delta4-Dafachronic acid + 6 Oxidized ferredoxin + 4 H2O (R11357, EC 1.14.15.29). Catalysed by cholest-4-en-3-one 26-monooxygenase: PS467_13325.
  3-Hydroxy-9,10-secoandrosta-1,3,5(10)-triene-9,17-dione => 3,4-Dihydroxy-9,10-secoandrosta-1,3,5(10)-triene-9,17-dione. 3-Hydroxy-9,10-secoandrosta-1,3,5(10)-triene-9,17-dione + Reduced FMN + Oxygen <=> 3,4-Dihydroxy-9,10-secoandrosta-1,3,5(10)-triene-9,17-dione + FMN + H2O (R09819, EC 1.14.14.12). Catalysed by 3-hydroxy-9,10-secoandrosta-1,3,5(10)-triene-9,17-dione monooxygenase reductase component: PS467_24520, PS467_34370.
  3-[(3aS,4S,7aS)-7a-Methyl-1,5-dioxo-octahydro-1H-inden-4-yl]propanoate => 3-[(3aS,4S,7aS)-7a-Methyl-1,5-dioxo-octahydro-1H-inden-4-yl]propanoyl-CoA. ATP + 3-[(3aS,4S,7aS)-7a-Methyl-1,5-dioxo-octahydro-1H-inden-4-yl]propanoate + CoA <=> AMP + Diphosphate + 3-[(3aS,4S,7aS)-7a-Methyl-1,5-dioxo-octahydro-1H-inden-4-yl]propanoyl-CoA (R10769, EC 6.2.1.41). Catalysed by HIP---CoA ligase: PS467_24615.
  3-[(3aS,4S,7aS)-7a-Methyl-1,5-dioxo-octahydro-1H-inden-4-yl]propanoyl-CoA <=> 3-[(3aS,4S,5R,7aS)-5-Hydroxy-7a-methyl-1-oxooctahydro-1H-inden-4-yl]propanoyl-CoA (R13475, EC 1.1.-.-). Catalysed by hydroxylacyl dehydrogenase: PS467_08150.
  3-[(3aS,4S,5R,7aS)-5-Hydroxy-7a-methyl-1-oxooctahydro-1H-inden-4-yl]propanoyl-CoA => (2E)-3-[(3aS,4S,5R,7aS)-5-Hydroxy-7a-methyl-1-oxooctahydro-1H-inden-4-yl]prop-2-enoyl-CoA. 3-[(3aS,4S,5R,7aS)-5-Hydroxy-7a-methyl-1-oxooctahydro-1H-inden-4-yl]propanoyl-CoA + Acceptor <=> (2E)-3-[(3aS,4S,5R,7aS)-5-Hydroxy-7a-methyl-1-oxooctahydro-1H-inden-4-yl]prop-2-enoyl-CoA + Reduced acceptor (R13476, EC 1.3.99.-). Catalysed by 5OH-HIP-CoA dehydrogenase: PS467_24495.
  (2E)-3-[(3aS,4S,5R,7aS)-5-Hydroxy-7a-methyl-1-oxooctahydro-1H-inden-4-yl]prop-2-enoyl-CoA => 3-[(3aS,4S,5R,7aS)-5-Hydroxy-7a-methyl-1-oxooctahydro-1H-inden-4-yl]-3-hydroxypropanoyl-CoA. (2E)-3-[(3aS,4S,5R,7aS)-5-Hydroxy-7a-methyl-1-oxooctahydro-1H-inden-4-yl]prop-2-enoyl-CoA + H2O <=> 3-[(3aS,4S,5R,7aS)-5-Hydroxy-7a-methyl-1-oxooctahydro-1H-inden-4-yl]-3-hydroxypropanoyl-CoA (R13477, EC 4.2.1.-). Catalysed by enoyl-CoA hydratase: PS467_10240, PS467_39065.
  3-[(3aS,4S,5R,7aS)-5-Hydroxy-7a-methyl-1-oxooctahydro-1H-inden-4-yl]-3-hydroxypropanoyl-CoA <=> 3-[(3aS,4S,5R,7aS)-5-Hydroxy-7a-methyl-1-oxooctahydro-1H-inden-4-yl]-3-oxopropanoyl-CoA (R13478). Catalysed by 3-hydroxyl acyl-CoA dehydrogenase: PS467_08115.
  3-[(3aS,4S,5R,7aS)-5-Hydroxy-7a-methyl-1-oxooctahydro-1H-inden-4-yl]-3-oxopropanoyl-CoA => Acetyl-CoA + (3aS,4S,5R,7aS)-5-Hydroxy-7a-methyl-1-oxooctahydro-1H-indene-4-carboxyl-CoA. 3-[(3aS,4S,5R,7aS)-5-Hydroxy-7a-methyl-1-oxooctahydro-1H-inden-4-yl]-3-oxopropanoyl-CoA + CoA <=> (3aS,4S,5R,7aS)-5-Hydroxy-7a-methyl-1-oxooctahydro-1H-indene-4-carboxyl-CoA + Acetyl-CoA (R13479, EC 2.3.1.16). Catalysed by acetyl-CoA acyltransferase: PS467_08140, PS467_08620, PS467_13320, PS467_30780.
  (3aS,4S,5R,7aS)-5-Hydroxy-7a-methyl-1-oxooctahydro-1H-indene-4-carboxyl-CoA <=> (7aS)-7a-Methyl-1,5-dioxo-2,3,5,6,7,7a-hexahydro-1H-indene-4-carboxyl-CoA (R13480). Catalysed by hydroxylacyl dehydrogenase: PS467_08150; acyl-CoA dehydrogenase: PS467_08135.
  (7aS)-7a-Methyl-1,5-dioxo-2,3,5,6,7,7a-hexahydro-1H-indene-4-carboxyl-CoA => (3R)-2-(2-carboxyethyl)-3-methyl-6-oxocyclohex-1-ene-1-carboxyl-CoA. (7aS)-7a-Methyl-1,5-dioxo-2,3,5,6,7,7a-hexahydro-1H-indene-4-carboxyl-CoA + H2O <=> (3R)-2-(2-carboxyethyl)-3-methyl-6-oxocyclohex-1-ene-1-carboxyl-CoA (R13481, EC 4.1.-.-). Catalysed by HIEC-CoA hydrolase: PS467_08120.
  (3R)-2-(2-carboxyethyl)-3-methyl-6-oxocyclohex-1-ene-1-carboxyl-CoA => 9-Carboxy-6-methyl-3,7-dioxononanoyl-CoA. (3R)-2-(2-carboxyethyl)-3-methyl-6-oxocyclohex-1-ene-1-carboxyl-CoA + H2O <=> 9-Carboxy-6-methyl-3,7-dioxononanoyl-CoA (R13482, EC 4.1.-.-). Catalysed by COCHEA-CoA hydrolase alpha subunit: PS467_08125; COCHEA-CoA hydrolase beta subunit: PS467_08130.
  9-Carboxy-6-methyl-3,7-dioxononanoyl-CoA => Acetyl-CoA + 7-Carboxy-4-methyl-5-oxoheptanoyl-CoA. 9-Carboxy-6-methyl-3,7-dioxononanoyl-CoA + CoA <=> 7-Carboxy-4-methyl-5-oxoheptanoyl-CoA + Acetyl-CoA (R13483, EC 2.3.1.16). Catalysed by acetyl-CoA acyltransferase: PS467_08140, PS467_08620, PS467_13320, PS467_30780.
  7-Carboxy-4-methyl-5-oxoheptanoyl-CoA => (2E)-7-Carboxy-4-methyl-5-oxohept-2-enoyl-CoA. 7-Carboxy-4-methyl-5-oxoheptanoyl-CoA + Acceptor <=> (2E)-7-Carboxy-4-methyl-5-oxohept-2-enoyl-CoA + Reduced acceptor (R13484, EC 1.3.99.-). Catalysed by acyl-CoA dehydrogenase: PS467_08160; acyl-CoA dehydrogenase: PS467_08165.
  (2E)-7-Carboxy-4-methyl-5-oxohept-2-enoyl-CoA => 7-Carboxy-3-hydroxy-4-methyl-5-oxoheptanoyl-CoA. (2E)-7-Carboxy-4-methyl-5-oxohept-2-enoyl-CoA + H2O <=> 7-Carboxy-3-hydroxy-4-methyl-5-oxoheptanoyl-CoA (R13485, EC 4.2.1.-). Catalysed by enoyl-CoA hydratase: PS467_08155.
  Delta4-Dafachronic acid => (25S)-3-Oxocholest-4-en-26-oyl-CoA. ATP + Delta4-Dafachronic acid + CoA <=> AMP + Diphosphate + (25S)-3-Oxocholest-4-en-26-oyl-CoA (R10770, EC 6.2.1.42). Catalysed by 3-oxocholest-4-en-26-oate---CoA ligase: PS467_06830.
  (25S)-3-Oxocholest-4-en-26-oyl-CoA => 3-Oxocholest-4,24-dien-26-oyl-CoA. (25S)-3-Oxocholest-4-en-26-oyl-CoA + Acceptor <=> 3-Oxocholest-4,24-dien-26-oyl-CoA + Reduced acceptor (R13463, EC 1.3.99.-). Catalysed by 3-oxocholest-4-en-26-oyl-CoA dehydrogenase alpha subunit: PS467_06895; 3-oxocholest-4-en-26-oyl-CoA dehydrogenase beta subunit: PS467_21495.
  (25R)-3-Oxocholest-4-en-26-oate => (25R)-3-Oxocholest-4-en-26-oyl-CoA. (25R)-3-Oxocholest-4-en-26-oate + ATP + CoA <=> (25R)-3-Oxocholest-4-en-26-oyl-CoA + AMP + Diphosphate (R13461, EC 6.2.1.42). Catalysed by 3-oxocholest-4-en-26-oate---CoA ligase: PS467_06830.
  (25R)-3-Oxocholest-4-en-26-oyl-CoA <=> (25S)-3-Oxocholest-4-en-26-oyl-CoA (R13462, EC 5.1.99.4). Catalysed by alpha-methylacyl-CoA racemase: PS467_32850.
  5-Androstene-3,17-dione <=> Androstenedione (R09955, EC 5.3.3.1). Catalysed by steroid Delta-isomerase: PS467_03875, PS467_03880.
  3,24-Dioxocholest-4-en-26-oyl-CoA => Propanoyl-CoA + 3-Oxochol-4-en-24-oyl-CoA. 3,24-Dioxocholest-4-en-26-oyl-CoA + CoA <=> 3-Oxochol-4-en-24-oyl-CoA + Propanoyl-CoA (R13467, EC 2.3.1.16). Catalysed by acetyl-CoA acyltransferase: PS467_08140, PS467_08620, PS467_13320, PS467_30780.
  3-Oxochol-4,22-dien-24-oyl-CoA => (22S)-Hydroxy-3-oxochol-4-en-24-oyl-CoA. 3-Oxochol-4,22-dien-24-oyl-CoA + H2O <=> (22S)-Hydroxy-3-oxochol-4-en-24-oyl-CoA (R13469). Catalysed by 3-oxochol-4,22-dien-24-oyl-CoA hydratase (S-form): PS467_13185.
  (22S)-Hydroxy-3-oxochol-4-en-24-oyl-CoA => 3,22-Dioxochol-4-en-24-oyl-CoA. (22S)-Hydroxy-3-oxochol-4-en-24-oyl-CoA + NAD+ <=> 3,22-Dioxochol-4-en-24-oyl-CoA + NADH + H+ (R13470, EC 1.1.1.-). Catalysed by (22S)-hydroxy-3-oxochol-4-en-24-oyl-CoA dehydrogenase: PS467_13175.
  3,22-Dioxochol-4-en-24-oyl-CoA => Acetyl-CoA + 3-Oxopregnene-20-carboxyl-CoA. 3,22-Dioxochol-4-en-24-oyl-CoA + CoA <=> 3-Oxopregnene-20-carboxyl-CoA + Acetyl-CoA (R13471, EC 2.3.1.16). Catalysed by acetyl-CoA acyltransferase: PS467_08140, PS467_08620, PS467_13320, PS467_30780.
  3-Oxo-4,17-pregnadiene-20-carboxyl-CoA => 17-Hydroxy-3-oxo-4-pregnene-20-carboxyl-CoA. 3-Oxo-4,17-pregnadiene-20-carboxyl-CoA + H2O <=> 17-Hydroxy-3-oxo-4-pregnene-20-carboxyl-CoA (R13473, EC 4.2.1.-). Catalysed by 3-oxo-4,17-pregnadiene-20-carboxyl-CoA hydratase alpha subunit: PS467_20775; 3-oxo-4,17-pregnadiene-20-carboxyl-CoA hydratase beta subunit: PS467_20770.
  17-Hydroxy-3-oxo-4-pregnene-20-carboxyl-CoA => Propanoyl-CoA + Androstenedione. 17-Hydroxy-3-oxo-4-pregnene-20-carboxyl-CoA <=> Androstenedione + Propanoyl-CoA (R13474, EC 4.1.3.-). Catalysed by 17-hydroxy-3-oxo-4-pregnene-20-carboxyl-CoA lyase: PS467_20765.
